Organism: Physcomitrium patens
Source: MapMan bin assignment (PLAZA 5.0)

Catalytic subunit LCB1 (1):
LOC112284621

Catalytic subunit LCB2 (2):
Pp3c5_18790 Pp3c5_18804

Small regulatory subunit ssSPT (2):
LOC112287909 Pp3c4_25750

MapMan bin: Lipid metabolism > sphingolipid biosynthesis > serine C-palmitoyltransferase complex
Identifier: 5.4.1
Parent bin: Lipid metabolism > sphingolipid biosynthesis
Child terms with annotated genes: Lipid metabolism > sphingolipid biosynthesis > serine C-palmitoyltransferase complex > catalytic subunit LCB1 (1); Lipid metabolism > sphingolipid biosynthesis > serine C-palmitoyltransferase complex > catalytic subunit LCB2 (2); Lipid metabolism > sphingolipid biosynthesis > serine C-palmitoyltransferase complex > small regulatory subunit ssSPT (2)
